ABC transporters - Pseudomonas kribbensis
KEGG pathway pke02010
Organism: Pseudomonas kribbensis (Prokaryotes > Bacteria > other Gammaproteobacteria > Pseudomonas)
Derived from the reference map by orthology, which does not show that the pathway is active here.
Only part of this genome's gene assignments is listed here.
Class: Environmental Information Processing > Membrane transport

## Interactions and regulation (reference wiring, genes placed by orthology)
Key: -> activation, -| inhibition, => induced expression, =| repressed expression, --- binding, -+- dissociation, ..> indirect effect, -/- lost interaction, ... state change.
Sulfate/Thiosulfate is linked to the complex of DLD99_01000 [cysA] + cysW + cysT (relation type not given)
Orthophosphate is linked to the complex of DLD99_28495 [pstB] + pstA (relation type not given)
L-Lysine/L-Arginine/L-Ornithine is linked to the complex of DLD99_06005 [hisM]/DLD99_06795 [hisM] + DLD99_06010 [hisP]/DLD99_06785 [hisP] (relation type not given)
Orthophosphoric monoester is linked to the complex of DLD99_14265 [phnC] + DLD99_14270 [phnD] (relation type not given)
L-Histidine is linked to the complex of DLD99_06010 [hisP]/DLD99_06785 [hisP] + DLD99_06005 [hisM]/DLD99_06795 [hisM] (relation type not given)
Lipopolysaccharide is linked to DLD99_28860 [wzt] (relation type not given)
Taurine is linked to the complex of DLD99_01310 [tauB] + tauA (relation type not given)
Alkanesulfonate is linked to the complex of DLD99_00745 [ssuB] group (DLD99_00745 [ssuB], DLD99_01060 [ssuB], DLD99_15970 [ssuB], DLD99_27530 [ssuB]) + DLD99_01065 [ssuC] + DLD99_16705 [ssuA]/DLD99_27545 [ssuA] (relation type not given)
L-Glutamate/L-Aspartate is linked to the complex of DLD99_22965 [gltL] + DLD99_22955 [gltJ] (relation type not given)
Spermidine/Putrescine is linked to the complex of DLD99_15875 [potA]/DLD99_24170 [potA] + DLD99_15880 [potB] (relation type not given)
Fe3+ is linked to the complex of DLD99_14945 [afuC]/DLD99_22870 [afuC]/DLD99_27330 [afuC] + DLD99_14935 [afuA] (relation type not given)
Molybdate is linked to the complex of modC + modB + modA (relation type not given)
L-Cystine is linked to the complex of DLD99_01225 [tcyC] + DLD99_01235 [tcyA] (relation type not given)
L-Amino acid is linked to glnQ (relation type not given)
Lipoprotein is linked to lolD (relation type not given)
Putrescine is linked to DLD99_11265 [potG]/DLD99_27485 [potG] (relation type not given)
L-Arginine/L-Ornithine is linked to DLD99_21615 [aotP] (relation type not given)
Lipopolysaccharide is linked to the complex of DLD99_04690 [lptB] + lptG + lptF (relation type not given)
Heme is linked to the complex of DLD99_08620 [ccmA] + ccmB (relation type not given)
Maltose/Maltodextrin is linked to DLD99_13840 [malK] (relation type not given)
Betaine/Choline/L-Proline is linked to choV/DLD99_02120 [proV]/DLD99_12790 [proV] (relation type not given)
Betaine/Choline/L-Proline is linked to DLD99_04410 [opuA] (relation type not given)
Galactose oligosaccharide/Cyclomaltodextrin/Maltodextrin is linked to DLD99_13840 [malK] (relation type not given)
L-Lysine/L-Arginine/L-Ornithine is linked to the complex of DLD99_01835 [putative lysine/arginine/ornithine/histidine/octopine transport system ATP-binding protein] + DLD99_01820 [putative lysine/arginine/ornithine/histidine/octopine transport system permease protein] (relation type not given)
Mannitol/D-Sorbitol is linked to DLD99_13840 [malK] (relation type not given)
D-Methionine is linked to the complex of DLD99_01195 [metN] + DLD99_12475 [metI] + DLD99_12465 [metQ] (relation type not given)
Urea is linked to the complex of urtE + urtD + urtC + urtB + urtA (relation type not given)
Dipeptide/Heme/5-Aminolevulinate is linked to the complex of DLD99_04445 [dppF] + dppD (relation type not given)
alpha,alpha-Trehalose/Maltose is linked to DLD99_13840 [malK] (relation type not given)
Adenosine/Inosine/Uridine is linked to DLD99_03750 [nupA] (relation type not given)
Zinc cation is linked to the complex of DLD99_00330 [znuC]/DLD99_19725 [znuC] + DLD99_00320 [znuA] (relation type not given)
L-Arabinose is linked to the complex of araG + DLD99_20720 [araH] (relation type not given)
AI-2/D-Ribose/D-Xylose is linked to DLD99_10465 [rbsA] (relation type not given)
Glycerol is linked to DLD99_18135 [glpV] (relation type not given)

## Genes
DLD99_02120: glycine betaine/L-proline ABC transporter ATP-binding protein [K02000; EC 7.6.2.9]
DLD99_12790: glycine/betaine ABC transporter ATP-binding protein [K02000; EC 7.6.2.9]
choV (DLD99_26710): choline ABC transporter ATP-binding protein [K02000; EC 7.6.2.9]
DLD99_14945: ABC transporter ATP-binding protein [K02010; EC 7.2.2.7]
DLD99_22870: iron ABC transporter ATP-binding protein [K02010; EC 7.2.2.7]
DLD99_27330: putative 2-aminoethylphosphonate ABC transporter ATP-binding protein [K02010; EC 7.2.2.7]
DLD99_14935: iron ABC transporter substrate-binding protein [K02012]
modC (DLD99_15390): molybdenum ABC transporter ATP-binding protein [K02017; EC 7.3.2.5]
modB (DLD99_15385): molybdate transport system permease protein [K02018]
modA (DLD99_15380): molybdate ABC transporter substrate-binding protein [K02020]
DLD99_28495: phosphate ABC transporter ATP-binding protein [K02036; EC 7.3.2.1]
pstA (DLD99_28500): phosphate transport system permease protein [K02038]
DLD99_14265: phosphonate ABC transporter [K02041; EC 7.3.2.2]
DLD99_14270: putative selenate ABC transporter substrate-binding protein [K02044]
DLD99_01000: sulfate ABC transporter ATP-binding protein [K02045; EC 7.3.2.3]
cysT (DLD99_00990): sulfate/thiosulfate transport system permease protein [K02046]
cysW (DLD99_00995): sulfate/thiosulfate transport system permease protein [K02047]
DLD99_01195: ABC transporter [K02071]
DLD99_12475: ABC transporter permease [K02072]
DLD99_12465: metal ABC transporter substrate-binding protein [K02073]
DLD99_08620: heme ABC transporter ATP-binding protein CcmA [K02193; EC 7.6.2.5]
ccmB (DLD99_08625): heme exporter protein B [K02194]
ccmD (DLD99_08635): heme exporter protein D [K02196]
DLD99_01235: cystine ABC transporter substrate-binding protein [K02424]
DLD99_11755: macrolide ABC transporter permease/ATP-binding protein MacB [K05685; EC 7.6.2.-]
DLD99_04410: glycine/betaine ABC transporter ATP-binding protein [K05847; EC 7.6.2.9]
DLD99_10485: D-ribose pyranase [K06726; EC 5.4.99.62]
DLD99_04690: LPS export ABC transporter ATP-binding protein [K06861; EC 7.5.2.5]
lptF (DLD99_05320): lipopolysaccharide export system permease protein [K07091]
DLD99_28860: sugar ABC transporter ATP-binding protein [K09691; EC 7.5.2.14]
lolD (DLD99_19270): lipoprotein-releasing system ATP-binding protein [K09810; EC 7.6.2.-]
ftsE (DLD99_27170): cell division transport system ATP-binding protein [K09812]
DLD99_00320: zinc ABC transporter substrate-binding protein ZnuA [K09815]
DLD99_00330: zinc ABC transporter ATP-binding protein ZnuC [K09817; EC 7.2.2.20]
DLD99_19725: manganese ABC transporter ATP-binding protein [K09817; EC 7.2.2.20]
glnQ (DLD99_05240): glutamine ABC transporter ATP-binding protein [K09972; EC 7.4.2.1]
DLD99_22955: amino acid ABC transporter permease [K10003]
DLD99_22965: amino acid ABC transporter ATP-binding protein [K10004; EC 7.4.2.1]
DLD99_01225: L-cystine ABC transporter ATP-binding protein YecC [K10010; EC 7.4.2.1]
DLD99_06005: amino acid ABC transporter permease [K10015]
DLD99_06795: amino acid ABC transporter permease [K10015]
DLD99_06010: histidine/lysine/arginine/ornithine ABC transporter ATP-binding protein [K10017; EC 7.4.2.1]
DLD99_06785: histidine/lysine/arginine/ornithine ABC transporter ATP-binding protein [K10017; EC 7.4.2.1]
DLD99_21615: histidine/lysine/arginine/ornithine ABC transporter ATP-binding protein HisP [K10025; EC 7.4.2.1]
DLD99_13840: ABC transporter ATP-binding protein [K10111; EC 7.5.2.-]
DLD99_10465: sugar ABC transporter ATP-binding protein [K10441; EC 7.5.2.7]
DLD99_20720: L-arabinose ABC transporter permease AraH [K10538]
araG (DLD99_20725): L-arabinose ABC transporter ATP-binding protein AraG [K10539; EC 7.5.2.12]
DLD99_01310: taurine ABC transporter ATP-binding subunit [K10831; EC 7.6.2.7]
DLD99_15880: ABC transporter permease [K11071]
DLD99_15875: spermidine/putrescine ABC transporter ATP-binding protein [K11072; EC 7.6.2.11]
DLD99_24170: spermidine/putrescine ABC transporter ATP-binding protein [K11072; EC 7.6.2.11]
DLD99_11265: polyamine ABC transporter ATP-binding protein [K11076; EC 7.6.2.16]
DLD99_27485: polyamine ABC transporter ATP-binding protein [K11076; EC 7.6.2.16]
msbA (DLD99_02710): lipid A export permease/ATP-binding protein MsbA [K11085; EC 7.5.2.6]
lptG (DLD99_05325): lipopolysaccharide export system permease protein [K11720]
urtA (DLD99_03295): urea transport system substrate-binding protein [K11959]
urtB (DLD99_03290): urea transport system permease protein [K11960]
urtC (DLD99_03285): urea transport system permease protein [K11961]
urtD (DLD99_03280): urea transport system ATP-binding protein [K11962]
urtE (DLD99_03275): urea transport system ATP-binding protein [K11963]
dppD (DLD99_04450): dipeptide transport system ATP-binding protein [K12371]
DLD99_04445: dipeptide ABC transporter ATP-binding protein [K12372]
DLD99_14045: type I secretion system permease\/ATPase [K12536]
DLD99_00725: type I secretion system permease\/ATPase [K12541]
DLD99_08060: type I secretion system permease\/ATPase [K12541]
DLD99_15755: ABC transporter permease [K13895]
tauA (DLD99_01315): taurine transport system substrate-binding protein [K15551]
tauA (DLD99_27565): taurine transport system substrate-binding protein [K15551]
DLD99_16705: aliphatic sulfonates ABC transporter substrate-binding protein [K15553]
DLD99_27545: sulfonate ABC transporter substrate-binding protein [K15553]
DLD99_01065: ABC transporter permease [K15554]
DLD99_00745: sulfonate ABC transporter ATP-binding protein [K15555; EC 7.6.2.14]
DLD99_01060: ABC transporter ATP-binding protein [K15555; EC 7.6.2.14]
DLD99_15970: sulfonate ABC transporter ATP-binding protein [K15555; EC 7.6.2.14]
DLD99_27530: aliphatic sulfonates ABC transporter ATP-binding protein [K15555; EC 7.6.2.14]
DLD99_18135: ABC transporter substrate-binding protein [K17321]
DLD99_01820: ABC transporter permease [K23057]
DLD99_01835: ATP-binding protein [K23058; EC 7.4.2.1]
DLD99_03750: ABC transporter [K23537]
